IMP biosynthesis via de novo pathway in Allotamlana fucoidanivorans

Class: Purine metabolism. Proteins placed by automatic annotation (unreviewed entries).

Sub-pathway: IMP from 5-formamido-1-(5-phospho-D-ribosyl)imidazole-4-carboxamide
Step 1 of 1: IMP cyclohydrolase (EC 3.5.4.10); phosphoribosylaminoimidazolecarboxamide formyltransferase (EC 2.1.2.3). Genes: purH (FGF67_10110, A0A5C4SIZ8)
  IMP + H2O = 5-formamido-1-(5-phospho-D-ribosyl)imidazole-4-carboxamide [RHEA:18445]
  (6R)-10-formyltetrahydrofolate + 5-amino-1-(5-phospho-beta-D-ribosyl)imidazole-4-carboxamide = 5-formamido-1-(5-phospho-D-ribosyl)imidazole-4-carboxamide + (6S)-5,6,7,8-tetrahydrofolate [RHEA:22192]

Sub-pathway: N(1)-(5-phospho-D-ribosyl)glycinamide from 5-phospho-alpha-D-ribose 1-diphosphate
Step 2 of 2: phosphoribosylamine--glycine ligase (EC 6.3.4.13). Genes: purD (FGF67_00495, A0A5C4SRL1)
  5-phospho-beta-D-ribosylamine + glycine + ATP = N(1)-(5-phospho-beta-D-ribosyl)glycinamide + ADP + phosphate + H(+) [RHEA:17453]

Sub-pathway: N(2)-formyl-N(1)-(5-phospho-D-ribosyl)glycinamide from N(1)-(5-phospho-D-ribosyl)glycinamide (10-formyl THF route)
Step 1 of 1: phosphoribosylglycinamide formyltransferase 1 (EC 2.1.2.2). Genes: purN (FGF67_01270, A0A5C4SRX7)
  N(1)-(5-phospho-beta-D-ribosyl)glycinamide + (6R)-10-formyltetrahydrofolate = N(2)-formyl-N(1)-(5-phospho-beta-D-ribosyl)glycinamide + (6S)-5,6,7,8-tetrahydrofolate + H(+) [RHEA:15053]

Sub-pathway: 5-amino-1-(5-phospho-D-ribosyl)imidazole from N(2)-formyl-N(1)-(5-phospho-D-ribosyl)glycinamide
Step 1 of 2: phosphoribosylformylglycinamidine synthase (EC 6.3.5.3). Genes: purL (FGF67_11225, A0A5C4SIF0)
  N(2)-formyl-N(1)-(5-phospho-beta-D-ribosyl)glycinamide + L-glutamine + ATP + H2O = 2-formamido-N(1)-(5-O-phospho-beta-D-ribosyl)acetamidine + L-glutamate + ADP + phosphate + H(+) [RHEA:17129]
Step 2 of 2: phosphoribosylformylglycinamidine cyclo-ligase (EC 6.3.3.1). Genes: FGF67_12720 (A0A5C4SGU6)
  2-formamido-N(1)-(5-O-phospho-beta-D-ribosyl)acetamidine + ATP = 5-amino-1-(5-phospho-beta-D-ribosyl)imidazole + ADP + phosphate + H(+) [RHEA:23032]

Sub-pathway: 5-amino-1-(5-phospho-D-ribosyl)imidazole-4-carboxylate from 5-amino-1-(5-phospho-D-ribosyl)imidazole (N5-CAIR route)
Step 1 of 2: 5-(carboxyamino)imidazole ribonucleotide synthase (EC 6.3.4.18). Genes: purK (FGF67_10485, A0A5C4SJ52)
  5-amino-1-(5-phospho-beta-D-ribosyl)imidazole + hydrogencarbonate + ATP = 5-carboxyamino-1-(5-phospho-D-ribosyl)imidazole + ADP + phosphate + 2 H(+) [RHEA:19317]
Step 2 of 2: 5-(carboxyamino)imidazole ribonucleotide mutase (EC 5.4.99.18). Genes: purE (FGF67_10490, A0A5C4SIY1)
  5-carboxyamino-1-(5-phospho-D-ribosyl)imidazole + H(+) = 5-amino-1-(5-phospho-D-ribosyl)imidazole-4-carboxylate [RHEA:13193]

Sub-pathway: 5-amino-1-(5-phospho-D-ribosyl)imidazole-4-carboxamide from 5-amino-1-(5-phospho-D-ribosyl)imidazole-4-carboxylate
Step 1 of 2: phosphoribosylaminoimidazolesuccinocarboxamide synthase (EC 6.3.2.6). Genes: purC (FGF67_16380, A0A5C4SCX4)
  5-amino-1-(5-phospho-D-ribosyl)imidazole-4-carboxylate + L-aspartate + ATP = (2S)-2-[5-amino-1-(5-phospho-beta-D-ribosyl)imidazole-4-carboxamido]succinate + ADP + phosphate + 2 H(+) [RHEA:22628]
Step 2 of 2: adenylosuccinate lyase (EC 4.3.2.2). Genes: purB (FGF67_11065, A0A5C4SIC3)
  (2S)-2-[5-amino-1-(5-phospho-beta-D-ribosyl)imidazole-4-carboxamido]succinate = 5-amino-1-(5-phospho-beta-D-ribosyl)imidazole-4-carboxamide + fumarate [RHEA:23920]
  N(6)-(1,2-dicarboxyethyl)-AMP = fumarate + AMP [RHEA:16853]

Sub-pathway: formate from 10-formyl-5,6,7,8-tetrahydrofolate
Step 1 of 1: formyltetrahydrofolate deformylase (EC 3.5.1.10). Genes: purU (FGF67_12770, A0A5C4SGV6)
  (6R)-10-formyltetrahydrofolate + H2O = (6S)-5,6,7,8-tetrahydrofolate + formate + H(+) [RHEA:19833]
